One subsystem of EMBL GEMs Novosphingobium lentum NBRC 107847, a genome-scale metabolic model of Novosphingobium lentum NBRC 107847: 12 reactions and 12 genes.
The model file names no subsystems; reactions are grouped by the subsystem or pathway that their identifiers have in BiGG, VMH, KEGG or MetaCyc, so a group may be only a fragment of its pathway.

1. Adenosylhomocysteinase, EC 3.3.1.1
   S-Adenosyl-L-homocysteine + H2O <-> Adenosine + L-Homocysteine  (cytosol)
   Genes: WP_068076407.1

2. Methionine synthase, EC 2.1.1.13
   5-Methyltetrahydrofolate + L-Homocysteine -> H+ + L-Methionine + 5,6,7,8-Tetrahydrofolate  (cytosol)
   Genes: WP_068073257.1

3. Methionine adenosyltransferase, EC 2.5.1.6
   ATP + H2O + L-Methionine -> S-Adenosyl-L-methionine + Phosphate + Diphosphate  (cytosol)
   Genes: WP_068070860.1

4. Methionine g lyase, EC 4.4.1.11
   H2O + L-Methionine -> 2-Oxobutanoate + Ammonium + Methanethiol  (cytosol)
   Genes: WP_084355860.1

5. Methionine oxidation (spontaneous)
   Hydrogen peroxide + L-Methionine -> H2O + L-Methionine Sulfoxide  (cytosol)
   Genes: none (spontaneous)

6. L-methionine-S-oxide reductase, EC 1.8.4.14
   L-Methionine Sulfoxide + Reduced thioredoxin -> H2O + L-Methionine + Oxidized thioredoxin  (cytosol)
   Genes: WP_068071216.1 or WP_068076056.1 or (WP_068076056.1 and WP_068076412.1) or (WP_068076056.1 and WP_068077293.1) or (WP_068076056.1 and WP_084356061.1)

7. Methionine oxidation 2 (spontaneous)
   Hydrogen peroxide + L-Methionine -> H2O + L-methionine-R-sulfoxide  (cytosol)
   Genes: none (spontaneous)

8. L-methionine-R-sulfoxide reductase, EC 1.8.4.14
   L-methionine-R-sulfoxide + Reduced thioredoxin -> H2O + L-Methionine + Oxidized thioredoxin  (cytosol)
   Genes: WP_068071216.1 or (WP_068071216.1 and WP_068076412.1) or (WP_068071216.1 and WP_068077293.1) or (WP_068071216.1 and WP_084356061.1)

9. METS, EC 2.1.1.13
   5-Methyltetrahydrofolate + L-Homocysteine -> L-Methionine + 5,6,7,8-Tetrahydrofolate  (cytosol)
   Genes: WP_068073257.1

10. Homoserine O trans acetylase, EC 2.3.1.31
   Acetyl-CoA + L-Homoserine <-> CoA + O Acetyl L homoserine  (cytosol)
   Genes: WP_068076566.1 and WP_068076567.1

11. Metb1, EC 2.5.1.48
   L-Cysteine + O Acetyl L homoserine -> Acetate + L-Cystathionine + H+  (cytosol)

12. Cystathionine b-lyase, EC 4.4.1.8
   L-Cystathionine + H2O -> L-Homocysteine + Ammonium + Pyruvate  (cytosol)
   Genes: WP_068072719.1

Subsystem: Methionine Metabolism